MapMan bin: Vesicle trafficking > Golgi-ER retrograde trafficking > vesicle tethering > DSL1 tethering complex > component MIP3
Species: Actinidia chinensis
Database: MapMan bin assignment (PLAZA 5.0)
Identifier: 22.2.3.2.4
Parent bin: Vesicle trafficking > Golgi-ER retrograde trafficking > vesicle tethering > DSL1 tethering complex

Genes assigned to this bin (1):
- Actinidia03942
